Glycine cleavage in Candidatus Planktophila lacus

Genome GCF_002287925.1 (Actinomycetota); 5 of 5 orthologous groups present.

- GcvP1, Glycine cleavage system protein P (pyridoxal-binding), N-terminal domain (COG0403; EC 1.4.4.2): A1s21148_RS03530 (WP_095671093.1, 957 aa)
- GcvP2, Glycine cleavage system protein P (pyridoxal-binding), C-terminal domain (COG1003; EC 1.4.4.2): A1s21148_RS03530 (WP_095671093.1, 957 aa)
- GcvT, Glycine cleavage system protein T (aminomethyltransferase) (COG0404; EC 2.1.2.10): A1s21148_RS04115 (WP_095671193.1, 362 aa)
- GcvH, Glycine cleavage system protein H (lipoate-binding) (COG0509): A1s21148_RS03505 (WP_095671089.1, 124 aa)
- Lpd, Dihydrolipoyl dehydrogenase (COG1249; EC 1.8.1.4): A1s21148_RS04125 (WP_095671195.1, 455 aa)
